A KEGG organism pathway
Organism: Allostella humosa (Prokaryotes > Bacteria > Alphaproteobacteria > Allostella)
Derived from the reference map by orthology, which does not show that the pathway is active here.

Reaction sequence 1
1) Cob(II)yrinate a,c diamide => Adenosyl cobyrinate a,c diamide. 2 ATP + 2 Cob(II)yrinate a,c diamide + [Reduced NADPH---hemoprotein reductase] <=> 2 Triphosphate + 2 Adenosyl cobyrinate a,c diamide + [Oxidized NADPH---hemoprotein reductase] (R12184, EC 2.5.1.17). Catalysed by cob(I)alamin adenosyltransferase: pduO (STHU_48940); cob(I)alamin adenosyltransferase: cobO (STHU_24960).
2) Adenosyl cobyrinate a,c diamide => Adenosyl cobyrinate hexaamide. Adenosyl cobyrinate a,c diamide + 4 L-Glutamine + 4 ATP + 4 H2O <=> Adenosyl cobyrinate hexaamide + 4 L-Glutamate + 4 Orthophosphate + 4 ADP (R05225, EC 6.3.5.10). Catalysed by adenosylcobyric acid synthase: cobQ (STHU_00030).
3) Adenosyl cobyrinate hexaamide => Adenosyl cobinamide. ATP + Adenosyl cobyrinate hexaamide + (R)-1-Aminopropan-2-ol <=> ADP + Orthophosphate + Adenosyl cobinamide (R07302, EC 6.3.1.10). Catalysed by adenosylcobinamide-phosphate synthase: cobD (STHU_00040).
4) Adenosyl cobinamide => Adenosyl cobinamide phosphate. Adenosyl cobinamide + ATP <=> Adenosyl cobinamide phosphate + ADP (R05221, EC 2.7.1.156). Catalysed by adenosylcobinamide kinase / adenosylcobinamide-phosphate guanylyltransferase: STHU_52310. Alternatively: Adenosyl cobinamide + GTP <=> Adenosyl cobinamide phosphate + GDP (R06558, EC 2.7.1.156). Catalysed by adenosylcobinamide kinase / adenosylcobinamide-phosphate guanylyltransferase: STHU_52310.
* Alternative to steps 3-4: Adenosyl cobyrinate hexaamide => Adenosyl cobinamide phosphate. Adenosyl cobyrinate hexaamide + D-1-Aminopropan-2-ol O-phosphate + ATP <=> Adenosyl cobinamide phosphate + ADP + Orthophosphate (R06529, EC 6.3.1.10). Catalysed by adenosylcobinamide-phosphate synthase: cobD.
5) Adenosyl cobinamide phosphate => Adenosine-GDP-cobinamide. Adenosyl cobinamide phosphate + GTP <=> Adenosine-GDP-cobinamide + Diphosphate (R05222, EC 2.7.7.62). Catalysed by adenosylcobinamide kinase / adenosylcobinamide-phosphate guanylyltransferase: STHU_52310.
6) New starting compound: Dimethylbenzimidazole => N1-(5-Phospho-alpha-D-ribosyl)-5,6-dimethylbenzimidazole. Nicotinate D-ribonucleotide + Dimethylbenzimidazole <=> Nicotinate + N1-(5-Phospho-alpha-D-ribosyl)-5,6-dimethylbenzimidazole + H+ (R04148, EC 2.4.2.21). Catalysed by nicotinate-nucleotide--dimethylbenzimidazole phosphoribosyltransferase: cobT_2 (STHU_52280).
7) N1-(5-Phospho-alpha-D-ribosyl)-5,6-dimethylbenzimidazole => alpha-Ribazole. N1-(5-Phospho-alpha-D-ribosyl)-5,6-dimethylbenzimidazole + H2O <=> alpha-Ribazole + Orthophosphate (R04594, EC 3.1.3.73). Catalysed by alpha-ribazole phosphatase: STHU_52300.
8) Adenosine-GDP-cobinamide + alpha-Ribazole => Cobamide coenzyme. Cobamide coenzyme + GMP <=> Adenosine-GDP-cobinamide + alpha-Ribazole (R05223, EC 2.7.8.26). Catalysed by adenosylcobinamide-GDP ribazoletransferase: cobS_2 (STHU_52290).

Reaction sequence 2 (genes listed for only part of it)
1) L-Glutamate => L-Glutamyl-tRNA(Glu). tRNA(Glu) + L-Glutamate + ATP <=> L-Glutamyl-tRNA(Glu) + Diphosphate + AMP (R05578, EC 6.1.1.17). Catalysed by glutamyl-tRNA synthetase: gltX1 (STHU_17590), gltX2 (STHU_26560).
2) L-Glutamyl-tRNA(Glu) => (S)-4-Amino-5-oxopentanoate. L-Glutamyl-tRNA(Glu) + NADPH + H+ <=> (S)-4-Amino-5-oxopentanoate + tRNA(Glu) + NADP+ (R04109, EC 1.2.1.70). Catalysed by glutamyl-tRNA reductase: hemA (STHU_13440).
3) (S)-4-Amino-5-oxopentanoate => 5-Aminolevulinate. 5-Aminolevulinate <=> (S)-4-Amino-5-oxopentanoate (R02272, EC 5.4.3.8). Catalysed by glutamate-1-semialdehyde 2,1-aminomutase: STHU_01950, atrB_1 (STHU_04850), hemL (STHU_13270), STHU_22360, STHU_33560, STHU_39080, atrB_2 (STHU_47300).
4) 5-Aminolevulinate => Porphobilinogen. 2 5-Aminolevulinate <=> Porphobilinogen + 2 H2O (R00036, EC 4.2.1.24). Catalysed by porphobilinogen synthase: STHU_24270.
5) Porphobilinogen => Hydroxymethylbilane. 4 Porphobilinogen + H2O <=> Hydroxymethylbilane + 4 Ammonia (R00084, EC 2.5.1.61). Catalysed by hydroxymethylbilane synthase: hemC (STHU_52340).
6) Hydroxymethylbilane => Uroporphyrinogen III. Reaction R03165. No gene is listed for this step.
7) Uroporphyrinogen III => Coproporphyrinogen III. Uroporphyrinogen III <=> Coproporphyrinogen III + 4 CO2 (R03197, EC 4.1.1.37). Catalysed by uroporphyrinogen decarboxylase: hemE (STHU_53250).
8) Coproporphyrinogen III => Protoporphyrinogen IX. Coproporphyrinogen III + Oxygen <=> Protoporphyrinogen IX + 2 CO2 + 2 H2O (R03220, EC 1.3.3.3). Catalysed by coproporphyrinogen III oxidase: hemF (STHU_05710).
9) Protoporphyrinogen IX => Protoporphyrin. Reaction R03222 or R09489 or R12605. No gene is listed for this step.
10) Protoporphyrin => Heme. Protoporphyrin + Fe2+ <=> Heme + 2 H+ (R00310, EC 4.98.1.1). Catalysed by protoporphyrin/coproporphyrin ferrochelatase: hemH (STHU_53260).

Reaction sequence 3 (genes listed for only part of it)
1) L-Glutamyl-tRNA(Glu) => (S)-4-Amino-5-oxopentanoate. Reaction R04109 (hemA), as in step 2 of reaction sequence 2.
2) (S)-4-Amino-5-oxopentanoate => 5-Aminolevulinate. Reaction R02272 (STHU_01950, atrB_1, hemL, STHU_22360, STHU_33560, STHU_39080, atrB_2), as in step 3 of reaction sequence 2.
3) 5-Aminolevulinate => Porphobilinogen. Reaction R00036 (STHU_24270), as in step 4 of reaction sequence 2.
4) Porphobilinogen => Hydroxymethylbilane. Reaction R00084 (hemC), as in step 5 of reaction sequence 2.
5) Hydroxymethylbilane => Uroporphyrinogen III. Reaction R03165. No gene is listed for this step.
6) Uroporphyrinogen III => Precorrin 2. 2 S-Adenosyl-L-methionine + Uroporphyrinogen III <=> 2 S-Adenosyl-L-homocysteine + Precorrin 2 (R03194, EC 2.1.1.107). Catalysed by uroporphyrin-III C-methyltransferase / precorrin-2 dehydrogenase / sirohydrochlorin ferrochelatase: STHU_32800.
7) Precorrin 2 => Sirohydrochlorin. Precorrin 2 + NAD+ <=> Sirohydrochlorin + NADH + H+ (R03947, EC 1.3.1.76). Catalysed by uroporphyrin-III C-methyltransferase / precorrin-2 dehydrogenase / sirohydrochlorin ferrochelatase: STHU_32800.
8) Sirohydrochlorin => Siroheme. Siroheme + 2 H+ <=> Fe2+ + Sirohydrochlorin (R02864, EC 4.99.1.4). Catalysed by uroporphyrin-III C-methyltransferase / precorrin-2 dehydrogenase / sirohydrochlorin ferrochelatase: STHU_32800.

Further reactions
* Hydrogenobyrinate a,c diamide => Cob(II)yrinate a,c diamide. Hydrogenobyrinate a,c diamide + Cobalt ion + ATP + H2O <=> Cob(II)yrinate a,c diamide + Orthophosphate + ADP + H+ (R05227, EC 6.6.1.2). Catalysed by cobaltochelatase CobS: cobS_1 (STHU_51320); cobaltochelatase CobT: cobT_1 (STHU_51330).
* Coproporphyrin III => Fe-coproporphyrin III. Fe-coproporphyrin III + 2 H+ <=> Coproporphyrin III + Fe2+ (R11329, EC 4.99.1.9). Catalysed by protoporphyrin/coproporphyrin ferrochelatase: hemH.
* Cob(I)yrinate a,c diamide => Adenosyl cobyrinate a,c diamide. Cob(I)yrinate a,c diamide + ATP <=> Adenosyl cobyrinate a,c diamide + Triphosphate (R05220, EC 2.5.1.17). Catalysed by cob(I)alamin adenosyltransferase: pduO; cob(I)alamin adenosyltransferase: cobO.
* Uroporphyrinogen I => Coproporphyrinogen I. Uroporphyrinogen I <=> Coproporphyrinogen I + 4 CO2 (R04972, EC 4.1.1.37). Catalysed by uroporphyrinogen decarboxylase: hemE.
* Fe2+ => Fe3+. Oxygen + 4 Fe2+ + 4 H+ <=> 4 Fe3+ + 2 H2O (R00078, EC 1.16.3.1). Catalysed by bacterioferritin: bfr (STHU_12880).
* Heme => Heme O. Heme + H2O + trans,trans-Farnesyl diphosphate <=> Heme O + Diphosphate (R07411, EC 2.5.1.141). Catalysed by heme o synthase: ctaB (STHU_51750).
* Heme O => Heme A. Heme O + H2O + 2 Acceptor <=> Heme A + 2 Reduced acceptor (R07412, EC 1.17.99.9). Catalysed by heme a synthase: ctaA (STHU_04050).
* Heme => Biliverdin + Fe2+. Heme + 6 Reduced ferredoxin + 3 Oxygen + 6 H+ <=> Biliverdin + Fe2+ + CO + 6 Oxidized ferredoxin + 3 H2O (R11579, EC 1.14.15.20). Catalysed by heme oxygenase (biliverdin-producing, ferredoxin): ho1 (STHU_01090).
* Heme => Biliverdin-IX-delta + Fe2+. Heme + 3 Reduced acceptor + 3 Oxygen <=> Biliverdin-IX-delta + CO + Fe2+ + 3 Acceptor + 3 H2O (R11816, EC 1.14.99.58). Catalysed by heme oxygenase (biliverdin-IX-beta and delta-forming): STHU_44140.
* Heme => Biliverdin-IX-beta + Fe2+. Heme + 3 Reduced acceptor + 3 Oxygen <=> Biliverdin-IX-beta + CO + Fe2+ + 3 Acceptor + 3 H2O (R11817, EC 1.14.99.58). Catalysed by heme oxygenase (biliverdin-IX-beta and delta-forming): STHU_44140.
* Cob(I)alamin => Cobamide coenzyme. ATP + Cob(I)alamin <=> Triphosphate + Cobamide coenzyme (R01492, EC 2.5.1.17). Catalysed by cob(I)alamin adenosyltransferase: pduO; cob(I)alamin adenosyltransferase: cobO.
* Cobinamide => Adenosyl cobinamide. ATP + Cobinamide <=> Triphosphate + Adenosyl cobinamide (R07268, EC 2.5.1.17). Catalysed by cob(I)alamin adenosyltransferase: pduO; cob(I)alamin adenosyltransferase: cobO.

The pathway described above: Porphyrin metabolism - Allostella humosa
KEGG pathway shum00860
Class: Metabolism > Metabolism of cofactors and vitamins

Porphyrins are a group of chemical compounds with the backbone ring structure consisting of four linked pyrrole units. Metal complexes of porphyrins, as well as those of corrinoids with the one-carbon shorter ring structure, play important biological roles. They include iron-containing heme, magnesium-containing chlorophyll, nickel-containing coenzyme F430 and cobalt-containing cobamide (such as vitamin B12 coenzyme) as shown in this map.

Modules complete in this genome
* Cobalamin biosynthesis, cobyrinate a,c-diamide => cobalamin (M00122)
